Heme biosynthesis in Flavobacterium johnsoniae UW101 ATCC 17061

Genome GCF_000016645.1 (Bacteroidota); 13 of 14 orthologous groups present.

- GlnS, Glutamyl-tRNA synthetase (COG0008; EC 6.1.1.17): FJOH_RS05250 (WP_012023092.1, 501 aa), FJOH_RS05280 (WP_012023098.1, 705 aa)
  tRNA(Glu) + L-glutamate + ATP = L-glutamyl-tRNA(Glu) + AMP + diphosphate
- HemA, Glutamyl-tRNA reductase (COG0373; EC 1.2.1.70): FJOH_RS04920 (WP_012023029.1, 416 aa), FJOH_RS19435 (WP_012025731.1, 434 aa)
  (S)-4-amino-5-oxopentanoate + tRNA(Glu) + NADP(+) = L-glutamyl-tRNA(Glu) + NADPH + H(+)
- HemL, Glutamate-1-semialdehyde aminotransferase (COG0001; EC 5.4.3.8): FJOH_RS09940 (WP_012023990.1, 428 aa)
  (S)-4-amino-5-oxopentanoate = 5-aminolevulinate
- HemB, Delta-aminolevulinic acid dehydratase (porphobilinogen synthase) (COG0113; EC 4.2.1.24): FJOH_RS04995 (WP_012023044.1, 331 aa)
  2 5-aminolevulinate = porphobilinogen + 2 H2O + H(+)
- HemC, Porphobilinogen deaminase (COG0181; EC 2.5.1.61): FJOH_RS04930 (WP_012023031.1, 307 aa)
  4 porphobilinogen + H2O = hydroxymethylbilane + 4 NH4(+)
- HemD, Uroporphyrinogen-III synthase (COG1587; EC 4.2.1.75): FJOH_RS02930 (WP_012022647.1, 249 aa), FJOH_RS04935 (WP_012023032.1, 221 aa)
  hydroxymethylbilane = uroporphyrinogen III + H2O
- HemE, Uroporphyrinogen-III decarboxylase (COG0407; EC 4.1.1.37): FJOH_RS04940 (WP_012023033.1, 341 aa)
  uroporphyrinogen III + 4 H(+) = coproporphyrinogen III + 4 CO2
- HemF, Coproporphyrinogen III oxidase, oxygen-dependent (COG0408; EC 1.3.3.3): FJOH_RS04960 (WP_012023037.1, 300 aa)
  coproporphyrinogen III + O2 + 2 H(+) = protoporphyrinogen IX + 2 CO2 + 2 H2O
- HemN, Coproporphyrinogen III oxidase, SAM-dependent (COG0635; EC 1.3.98.3): FJOH_RS07150 (WP_012023456.1, 384 aa), FJOH_RS13195 (WP_012024608.1, 454 aa)
  coproporphyrinogen III + 2 S-adenosyl-L-methionine = protoporphyrinogen IX + 2 5'-deoxyadenosine + 2 L-methionine + 2 CO2
- FldA, Protoporphyrinogen IX dehydrogenase (menaquionone) (COG0716; EC 1.3.5.3): FJOH_RS21035 (WP_012026043.1, 727 aa)
  protoporphyrinogen IX + 3 a quinone = protoporphyrin IX + 3 a quinol
- HemJ, Protoporphyrinogen oxidase HemJ (COG1981; EC 1.3.99.-): FJOH_RS04900 (WP_044047508.1, 182 aa)
- HemH, Protoheme ferro-lyase (ferrochelatase) (COG0276; EC 4.99.1.1): FJOH_RS04905 (WP_012023026.1, 337 aa)
- CysG2, Siroheme synthase (precorrin-2 oxidase/ferrochelatase domain) (COG1648; EC 1.3.1.76): FJOH_RS07825 (WP_012023584.1, 194 aa)
  precorrin-2 + NAD(+) = sirohydrochlorin + NADH + 2 H(+)
Not found in this genome: HemY (COG1232)
